One subsystem of EMBL GEMs Streptomyces olivochromogenes DSM 40451, a genome-scale metabolic model of Streptomyces olivochromogenes DSM 40451: 3 reactions and 5 genes.
The model file names no subsystems; reactions are grouped by the subsystem or pathway that their identifiers have in BiGG, VMH, KEGG or MetaCyc, so a group may be only a fragment of its pathway.

1. Glycolate oxidase, EC 1.1.3.15
   Glycolate + O2 -> Glyoxylate + Hydrogen peroxide  (cytosol)
   Genes: WP_067379782.1

2. Glyoxylate oxidase
   Glyoxylate + H2O + Nicotinamide adenine dinucleotide -> 2 H+ + Nicotinamide adenine dinucleotide - reduced + Oxalate  (cytosol)
   Genes: WP_054228929.1 or WP_054233636.1 or WP_067373749.1

3. Glycine oxidase, EC 1.4.3.19, 1.4.3.3
   Glycine + H2O + O2 -> Glyoxylate + Hydrogen peroxide + Ammonium  (cytosol)
   Genes: WP_067361694.1

Subsystem: Glyoxylate and dicarboxylate metabolism